Anaplerotic Reactions in Knoellia subterranea KCTC 19937
Subsystem of EMBL GEMs Knoellia subterranea KCTC 19937, a genome-scale metabolic model of Knoellia subterranea KCTC 19937. It holds 5 reactions and 6 genes.
The model file names no subsystems; reactions are grouped by the subsystem or pathway that their identifiers have in BiGG, VMH, KEGG or MetaCyc, so a group may be only a fragment of its pathway.

reaction | equation | compartment | EC | gene rule | PMID
ME1: Malic enzyme (NAD) | L-Malate + NAD+ -> CO2 + NADH + Pyruvate | cytosol | 1.1.1.39 | WP_035902319.1 | -
ME2: Malic enzyme (NADP) | L-Malate + NADP+ -> CO2 + NADPH + Pyruvate | cytosol | 1.1.1.40 | WP_035902319.1 or WP_052111602.1 | -
PPA: Inorganic diphosphatase | H2O + Diphosphate -> H+ + 2 Phosphate | cytosol | 3.6.1.1 | WP_035903673.1 or WP_035903976.1 or WP_052112338.1 | -
PPA2: Inorganic triphosphatase | H2O + Inorganic triphosphate -> H+ + Phosphate + Diphosphate | cytosol | 3.6.1.25 | WP_035903976.1 | -
PPCK: Phosphoenolpyruvate carboxykinase | ATP + Oxaloacetate -> ADP + CO2 + Phosphoenolpyruvate | cytosol | 4.1.1.49 | WP_035905475.1 | -